AMP biosynthesis via salvage pathway in Alcanivorax sediminis

Class: Purine metabolism. Proteins placed by automatic annotation (unreviewed entries).

Sub-pathway: AMP from ADP
Step 1 of 1: adenylate kinase (EC 2.7.4.3). Genes: adk (GFN93_09045, A0A6N7LWE6)
  AMP + ATP = 2 ADP [RHEA:12973]
